A KEGG organism pathway
Organism: Pedobacter roseus (Prokaryotes > Bacteria > Bacteroidota > Pedobacter)
The steps and any description are KEGG's general ones. This genome's genes are matched to them by orthology.

Reaction sequence 1:
Step 1: D-Galacturonate <=> D-Tagaturonate (R01983, EC 5.3.1.12). Catalysed by glucuronate isomerase: uxaC (H9L23_21225).
Step 2: D-Tagaturonate => D-Altronate. D-Altronate + NAD+ <=> D-Tagaturonate + NADH + H+ (R02555, EC 1.1.1.58). Catalysed by tagaturonate reductase: H9L23_21235.
Step 3: D-Altronate => 2-Dehydro-3-deoxy-D-gluconate. D-Altronate <=> 2-Dehydro-3-deoxy-D-gluconate + H2O (R01540, EC 4.2.1.7). Catalysed by altronate hydrolase: H9L23_21230, H9L23_05580.
Step 4: 2-Dehydro-3-deoxy-D-gluconate <=> 2-Dehydro-3-deoxy-6-phospho-D-gluconate. ATP + 2-Dehydro-3-deoxy-D-gluconate <=> ADP + 2-Dehydro-3-deoxy-6-phospho-D-gluconate (R01541, EC 2.7.1.45). Catalysed by 2-dehydro-3-deoxygluconokinase: H9L23_21220.
Step 5: 2-Dehydro-3-deoxy-6-phospho-D-gluconate <=> Pyruvate + D-Glyceraldehyde 3-phosphate. 2-Dehydro-3-deoxy-6-phospho-D-gluconate <=> D-Glyceraldehyde 3-phosphate + Pyruvate (R05605, EC 4.1.2.14). Catalysed by 2-dehydro-3-deoxyphosphogluconate aldolase / (4S)-4-hydroxy-2-oxoglutarate aldolase: H9L23_21215.

Further reactions:
UDP-glucose <=> UDP-glucuronate. UDP-glucose + H2O + 2 NAD+ <=> UDP-glucuronate + 2 NADH + 2 H+ (R00286, EC 1.1.1.22). Catalysed by UDPglucose 6-dehydrogenase: H9L23_12560, H9L23_00005.
beta-D-Glucuronoside => D-Glucuronate. H2O + beta-D-Glucuronoside <=> D-Glucuronate + Alcohol (R01478, EC 3.2.1.31). Catalysed by beta-glucuronidase: H9L23_08380.
D-Xylulose <=> D-Xylulose 5-phosphate. ATP + D-Xylulose <=> ADP + D-Xylulose 5-phosphate (R01639, EC 2.7.1.17). Catalysed by xylulokinase: H9L23_21380.
Pectin => Pectate. Pectin + n H2O <=> n Methanol + Pectate (R02362, EC 3.1.1.11). Catalysed by pectinesterase: H9L23_21195, H9L23_21255.
D-Glucuronate <=> D-Fructuronate (R01482, EC 5.3.1.12). Catalysed by glucuronate isomerase: uxaC.
D-Mannonate <=> 2-Dehydro-3-deoxy-D-gluconate. D-Mannonate <=> 2-Dehydro-3-deoxy-D-gluconate + H2O (R05606, EC 4.2.1.8). Catalysed by mannonate dehydratase: uxuA (H9L23_12175), uxuA (H9L23_08425).
L-Xylulose <=> L-Lyxose (R01906, EC 5.3.1.-). Catalysed by L-rhamnose isomerase / sugar isomerase: H9L23_03545.
D-Xylose <=> D-Xylulose (R01432, EC 5.3.1.5). Catalysed by xylose isomerase: xylA (H9L23_21375).
5-Dehydro-4-deoxy-D-glucuronate <=> (4S)-4,6-Dihydroxy-2,5-dioxohexanoate (R04383, EC 5.3.1.17). Catalysed by 4-deoxy-L-threo-5-hexosulose-uronate ketol-isomerase: kduI (H9L23_01280).
4-Deoxy-L-threo-hex-4-enopyranuronate <=> 5-Dehydro-4-deoxy-D-glucuronate (R13196, EC 4.2.99.25). Catalysed by unsaturated pyranuronate lyase: H9L23_17155.
2-Dehydro-3-deoxy-D-gluconate <=> (4S)-4,6-Dihydroxy-2,5-dioxohexanoate. 2-Dehydro-3-deoxy-D-gluconate + NAD+ <=> (4S)-4,6-Dihydroxy-2,5-dioxohexanoate + NADH + H+ (R01542, EC 1.1.1.127). Catalysed by 2-dehydro-3-deoxy-D-gluconate 5-dehydrogenase: H9L23_01285.
D-Ribulose 5-phosphate <=> D-Xylulose 5-phosphate (R01529, EC 5.1.3.1). Catalysed by ribulose-phosphate 3-epimerase: H9L23_11060.
D-Ribulose <=> D-Ribulose 5-phosphate. ATP + D-Ribulose <=> ADP + D-Ribulose 5-phosphate (R01526, EC 2.7.1.16). Catalysed by L-ribulokinase: H9L23_10380.
L-Arabinose <=> L-Ribulose (R01761, EC 5.3.1.4). Catalysed by L-arabinose isomerase: araA (H9L23_10370).
L-Ribulose <=> L-Ribulose 5-phosphate. ATP + L-Ribulose <=> ADP + L-Ribulose 5-phosphate (R02439, EC 2.7.1.16). Catalysed by L-ribulokinase: H9L23_10380.
L-Ribulose 5-phosphate <=> D-Xylulose 5-phosphate (R05850, EC 5.1.3.4). Catalysed by L-ribulose-5-phosphate 4-epimerase: H9L23_10375.

This pathway is Pentose and glucuronate interconversions - Pedobacter roseus.
KEGG pathway proe00040
Class: Metabolism > Carbohydrate metabolism

Modules complete in this genome:
Galacturonate degradation, bacteria, galacturonate => pyruvate + glyceraldehyde-3P (M00631)
